Organism: Streptococcus cuniculipharyngis. Proteins placed by automatic annotation (unreviewed entries).

Sub-pathway: UDP-N-acetyl-alpha-D-glucosamine from N-acetyl-alpha-D-glucosamine 1-phosphate
Step 1 of 1: UDP-N-acetylglucosamine diphosphorylase (EC 2.7.7.23); glucosamine-1-phosphate N-acetyltransferase (EC 2.3.1.157). Genes: glmU (FRX57_03900, A0A5C5SE59)
  N-acetyl-alpha-D-glucosamine 1-phosphate + UTP + H(+) = UDP-N-acetyl-alpha-D-glucosamine + diphosphate [RHEA:13509]
  alpha-D-glucosamine 1-phosphate + acetyl-CoA = N-acetyl-alpha-D-glucosamine 1-phosphate + CoA + H(+) [RHEA:13725]

Pathway: UDP-N-acetyl-alpha-D-glucosamine biosynthesis (nucleotide-sugar biosynthesis) in Streptococcus cuniculipharyngis.
